Organism: Propithecus coquereli. Proteins placed by automatic annotation (unreviewed entries).

Sub-pathway: (S)-3-hydroxy-3-methylglutaryl-CoA from 3-isovaleryl-CoA
Step 1 of 3: isovaleryl-CoA dehydrogenase (EC 1.3.8.4); short-chain acyl-CoA dehydrogenase (EC 1.3.8.1). Genes: ENSPCOG00000019929.1 (A0A2K6FQT5)
  3-methylbutanoyl-CoA + oxidized [electron-transfer flavoprotein] + H(+) = 3-methylbut-2-enoyl-CoA + reduced [electron-transfer flavoprotein] [RHEA:12276]
  butanoyl-CoA + oxidized [electron-transfer flavoprotein] + H(+) = (2E)-butenoyl-CoA + reduced [electron-transfer flavoprotein] [RHEA:24004]
  pentanoyl-CoA + oxidized [electron-transfer flavoprotein] + H(+) = (2E)-pentenoyl-CoA + reduced [electron-transfer flavoprotein] [RHEA:43456]
  hexanoyl-CoA + oxidized [electron-transfer flavoprotein] + H(+) = (2E)-hexenoyl-CoA + reduced [electron-transfer flavoprotein] [RHEA:43464]
Step 1 of 3: isovaleryl-CoA dehydrogenase (EC 1.3.8.4); short-chain acyl-CoA dehydrogenase (EC 1.3.8.1). Genes: ENSPCOG00000019929.1 (A0A2K6FQR5)
  3-methylbutanoyl-CoA + oxidized [electron-transfer flavoprotein] + H(+) = 3-methylbut-2-enoyl-CoA + reduced [electron-transfer flavoprotein] [RHEA:12276]
  hexanoyl-CoA + oxidized [electron-transfer flavoprotein] + H(+) = (2E)-hexenoyl-CoA + reduced [electron-transfer flavoprotein] [RHEA:43464]
  butanoyl-CoA + oxidized [electron-transfer flavoprotein] + H(+) = (2E)-butenoyl-CoA + reduced [electron-transfer flavoprotein] [RHEA:24004]
  pentanoyl-CoA + oxidized [electron-transfer flavoprotein] + H(+) = (2E)-pentenoyl-CoA + reduced [electron-transfer flavoprotein] [RHEA:43456]
Step 2 of 3: methylcrotonoyl-CoA carboxylase (EC 6.4.1.4). Genes: ENSPCOG00000025580.1 (A0A2K6GJL5)
  3-methylbut-2-enoyl-CoA + hydrogencarbonate + ATP = 3-methyl-(2E)-glutaconyl-CoA + ADP + phosphate + H(+) [RHEA:13589]

Pathway: L-leucine degradation (amino-acid degradation) in Propithecus coquereli.
